PpGpp biosynthesis in Faucicola osloensis

Class: Purine metabolism. Proteins placed by automatic annotation (unreviewed entries).

Other members. Genes: spoT (NCTC10465_01601, A0A378QAD8)
